# map04900 - Polistes canadensis
KEGG pathway pcf04900
Organism: Polistes canadensis (Eukaryotes > Animals > Insects > Hymenoptera)
Genes are placed on KEGG's reference pathway by orthology. The organism may not use every step.

Genes
Sptr (106791163): sepiapterin reductase [K00072; EC 1.1.1.153]
Dhpr (106790032): dihydropteridine reductase [K00357; EC 1.5.1.34]
ple (106786223): tyrosine 3-monooxygenase [K00501; EC 1.14.16.2]
Pi3K92E (106789415): phosphatidylinositol 4,5-bisphosphate 3-kinase catalytic subunit delta isoform [K00922; EC 2.7.1.153]
106790738: neuroendocrine convertase 1-like [K01359; EC 3.4.21.93]
Pu (106785953): GTP cyclohydrolase IA [K01495; EC 3.5.4.16]
purple (106788974): 6-pyruvoyltetrahydropterin/6-carboxytetrahydropterin synthase [K01737; EC 4.2.3.12, 4.1.2.50]
Pi3K21B (106792271): uncharacterized protein LOC106792271 [K02649]
106787307: glycogen synthase kinase-3 beta-like isoform X1 [K03083; EC 2.7.11.26]
Hsc70-4 (106784907): heat shock 70 kDa protein cognate 4 [K03283]
106786331: heat shock 70 kDa protein cognate 4-like [K03283]
106789774: heat shock protein 70 A2-like [K03283]
106783892: heat shock protein 83 [K04079]
Hsp90 (106793255): heat shock protein 83-like [K04079]
106792695: dopamine receptor D2 [K04145]
ETHR (106784200): growth hormone secretagogue receptor [K04284]
Ggamma1 (106791857): guanine nucleotide-binding protein G(I)/G(S)/G(O) subunit gamma-12 [K04347]
Dsor1 (106790392): dual specificity mitogen-activated protein kinase kinase dSOR1 [K04368; EC 2.7.12.2]
rl (106786258): mitogen-activated protein kinase 1 [K04371; EC 2.7.11.24]
crc (106789497): activating transcription factor of chaperone [K04374]
hop (106785826): Janus kinase 2 [K04447; EC 2.7.10.2]
106790673: transcription factor AP-1-like [K04448]
106790674: transcription factor AP-1-like [K04448]
Akt (106783605): RAC-gamma serine/threonine-protein kinase [K04456; EC 2.7.11.1]
106787525: histone acetyltransferase p300 [K04498; EC 2.3.1.48]
Med (106784432): mothers against decapentaplegic homolog 4 isoform X1 [K04501]
106786415: uncharacterized protein LOC106786415 [K04525]
Galphao (106791593): guanine nucleotide-binding protein G(o) subunit alpha [K04534]
Gbeta13F (106793947): guanine nucleotide-binding protein G(I)/G(S)/G(T) subunit beta-1 [K04536]
Gbeta5 (106790453): guanine nucleotide-binding protein subunit beta-5 [K04539]
Ggamma30A (106792657): guanine nucleotide-binding protein G(I)/G(S)/G(O) subunit gamma-13 [K04547]
Dh44-R1 (106787843): corticotropin releasing hormone receptor 1 [K04578]
Galphai (106785141): guanine nucleotide-binding protein G(i) subunit alpha [K04630]
Galphas (106790564): guanine nucleotide-binding protein G(s) subunit alpha [K04632]
Galphaq (106791643): guanine nucleotide-binding protein G(q) subunit alpha [K04634]
Smr (106787361): uncharacterized protein LOC106787361 isoform X1 [K04650]
sax (106789297): activin receptor type-1 [K04675; EC 2.7.11.30]
Ca-alpha1D (106788672): voltage-dependent calcium channel L type alpha-1D [K04851]
Ca-alpha1T (106788017): voltage-dependent calcium channel T type alpha-1G [K04854]
slo (106787588): potassium large conductance calcium-activated channel subfamily M alpha member 1 [K04936]
106784257: short transient receptor potential channel 5-like [K04968]
GluRIB (106786213): glutamate receptor 3 [K05199]
Nmdar1 (106791773): glutamate receptor ionotropic, NMDA 1 [K05208]
Nmdar2 (106793249): glutamate receptor ionotropic, NMDA 2B [K05210]
106788234: glutamate receptor ionotropic, NMDA 3A [K05213]
106785236: arginine vasopressin [K05242]
106788082: 1-phosphatidylinositol 4,5-bisphosphate phosphodiesterase-like isoform X1 [K05858; EC 3.1.4.11]
Plc21C (106788447): 1-phosphatidylinositol 4,5-bisphosphate phosphodiesterase classes I and II isoform X1 [K05858; EC 3.1.4.11]
CrebB (106793201): cyclic AMP-responsive element-binding protein 1 isoform X1 [K05870]
HDAC1 (106787465): histone deacetylase 1/2 [K06067; EC 3.5.1.98]
Hsl (106788649): hormone-sensitive lipase [K07188; EC 3.1.1.79]
SREBP (106787579): sterol regulatory element-binding protein 1 [K07197]
Tor (106789371): serine/threonine-protein kinase mTOR [K07203; EC 2.7.11.1]
Adcy2 (106792130): adenylate cyclase 2 [K08042; EC 4.6.1.1]
Ac3 (106784577): adenylate cyclase 3 [K08043; EC 4.6.1.1]
106791020: adenylate cyclase 5 [K08045; EC 4.6.1.1]
Adcy8 (106787929): adenylate cyclase 8 [K08048; EC 4.6.1.1]
Ac13E (106790513): adenylate cyclase 9 [K08049; EC 4.6.1.1]
kar (106793729): monocarboxylate transporter 10 isoform X1 [K08187]
Hr38 (106790717): nuclear receptor subfamily 4 group A member 2 [K08558]
106785386: cyclic AMP response element-binding protein A-like [K09048]
CrebA (106793735): cyclic AMP response element-binding protein A [K09048]
106793566: GATA-binding factor A-like isoform X1 [K09183]
106788937: alpha-protein kinase 1 isoform X1 [K09203]
106790091: homeobox protein Nkx-2.4-like isoform X1 [K09342]
Ptx1 (106792643): paired-like homeodomain transcription factor 1 [K09356]
Lim3 (106787596): LIM/homeobox protein Lhx3 isoform X1 [K09374]
106788362: fork head domain transcription factor slp1-like isoform X1 [K09405]
CycD (106790317): G1/S-specific cyclin-D2 [K10151]
Stat92E (106789625): signal transducer and activator of transcription 5B [K11224]
106787623: nuclear receptor coactivator 2 [K11255]
106786284: 17beta-estradiol 17-dehydrogenase / 3alpha(17beta)-hydroxysteroid dehydrogenase (NAD+) / 3-oxoacyl-[acyl-carrier protein] reductase alpha subunit [K13370; EC 1.1.1.62, 1.1.1.239]
106787395: dual oxidase 2-like [K13411; EC 1.6.3.1, 1.11.1.-]
put (106790258): activin receptor type-2B [K13596; EC 2.7.11.30]
106790059: protein croquemort-like isoform X1 [K13885]
MED1 (106786527): mediator of RNA polymerase II transcription subunit 1 isoform X1 [K15144]
MED14 (106785939): mediator of RNA polymerase II transcription subunit 14 isoform X1 [K15156]
chico (106792141): insulin receptor substrate 1 isoform X1 [K16172]
bmm (106786103): patatin-like phospholipase domain-containing protein 2 [K16816; EC 3.1.1.3]
106789191: GATA-binding factor C-like isoform X1 [K17894]
106793604: mediator of RNA polymerase II transcription subunit 13-like [K17894]
106791399: transcription factor SOX-9-like [K18435]
Actbeta (106786125): inhibin beta B chain [K22687]
Smox (106785004): mothers against decapentaplegic homolog 3 [K23605]
